Pyridoxal 5'-phosphate salvage in Aurantiacibacter spongiae

Class: Cofactor metabolism. Proteins placed by automatic annotation (unreviewed entries).

Sub-pathway: pyridoxal 5'-phosphate from pyridoxine 5'-phosphate
Step 1 of 1: pyridoxal 5'-phosphate synthase (EC 1.4.3.5). Genes: pdxH (EG799_06785, A0A3N5CXH1)
  pyridoxine 5'-phosphate + O2 = pyridoxal 5'-phosphate + H2O2 [RHEA:15149]
  pyridoxamine 5'-phosphate + O2 + H2O = pyridoxal 5'-phosphate + H2O2 + NH4(+) [RHEA:15817]
